N(7)-methylguanine-tRNA biosynthesis in Drosophila busckii

Class: tRNA modification. Proteins placed by automatic annotation (unreviewed entries).

Other members. Genes: Dbus_chrXg861 (A0A0M4EYE9)
